Organism: Raphanus sativus
Source: PlantRegMap
Method: promoter motif matches that lie in conserved elements or pass the FunTFBS conservation filter

Targets with a functional binding site (FunTFBS) (72):
Rsa1.0_00168.1_g00009.1, Rsa1.0_01339.1_g00003.1, Rsa1.0_00154.1_g00011.1, Rsa1.0_00571.1_g00022.1, Rsa1.0_04856.1_g00002.1, Rsa1.0_00178.1_g00002.1, Rsa1.0_00349.1_g00016.1, Rsa1.0_01495.1_g00010.1, Rsa1.0_01850.1_g00003.1, Rsa1.0_01551.1_g00002.1, Rsa1.0_00252.1_g00022.1, Rsa1.0_01868.1_g00001.1, Rsa1.0_00300.1_g00017.1, Rsa1.0_04535.1_g00006.1, Rsa1.0_00043.1_g00007.1, Rsa1.0_00383.1_g00015.1, Rsa1.0_00171.1_g00012.1, Rsa1.0_00877.1_g00004.1, Rsa1.0_00297.1_g00014.1, Rsa1.0_00349.1_g00017.1, Rsa1.0_00680.1_g00009.1, Rsa1.0_01197.1_g00008.1, Rsa1.0_03985.1_g00002.1, Rsa1.0_00866.1_g00004.1, Rsa1.0_00647.1_g00012.1,
Rsa1.0_01544.1_g00001.1, Rsa1.0_00217.1_g00014.1, Rsa1.0_00600.1_g00013.1, Rsa1.0_00065.1_g00045.1, Rsa1.0_01147.1_g00011.1, Rsa1.0_00240.1_g00004.1, Rsa1.0_01421.1_g00008.1, Rsa1.0_00816.1_g00002.1, Rsa1.0_02242.1_g00001.1, Rsa1.0_00010.1_g00034.1, Rsa1.0_03598.1_g00002.1, Rsa1.0_00377.1_g00010.1, Rsa1.0_01510.1_g00006.1, Rsa1.0_00578.1_g00005.1, Rsa1.0_01960.1_g00007.1, Rsa1.0_00744.1_g00017.1, Rsa1.0_04137.1_g00004.1, Rsa1.0_00102.1_g00023.1, Rsa1.0_00609.1_g00003.1, Rsa1.0_00456.1_g00004.1, Rsa1.0_01450.1_g00003.1, Rsa1.0_01019.1_g00001.1, Rsa1.0_00020.1_g00004.1, Rsa1.0_03617.1_g00001.1, Rsa1.0_01413.1_g00006.1,
Rsa1.0_03775.1_g00004.1, Rsa1.0_04218.1_g00005.1, Rsa1.0_00736.1_g00009.1, Rsa1.0_02470.1_g00005.1, Rsa1.0_00960.1_g00011.1, Rsa1.0_01666.1_g00002.1, Rsa1.0_00226.1_g00019.1, Rsa1.0_06535.1_g00001.1, Rsa1.0_02967.1_g00004.1, Rsa1.0_00068.1_g00009.1, Rsa1.0_04021.1_g00002.1, Rsa1.0_00178.1_g00003.1, Rsa1.0_00392.1_g00009.1, Rsa1.0_00269.1_g00027.1, Rsa1.0_00157.1_g00027.1, Rsa1.0_02046.1_g00009.1, Rsa1.0_00240.1_g00025.1, Rsa1.0_02910.1_g00004.1, Rsa1.0_03660.1_g00001.1, Rsa1.0_01850.1_g00002.1, Rsa1.0_04979.1_g00001.1, Rsa1.0_03068.1_g00002.1

Targets with a motif in a conserved element (333):
Rsa1.0_00001.1_g00004.1, Rsa1.0_00004.1_g00030.1, Rsa1.0_00005.1_g00005.1, Rsa1.0_00006.1_g00025.1, Rsa1.0_00006.1_g00055.1, Rsa1.0_00009.1_g00040.1, Rsa1.0_00009.1_g00044.1, Rsa1.0_00010.1_g00029.1, Rsa1.0_00010.1_g00030.1, Rsa1.0_00015.1_g00084.1, Rsa1.0_00017.1_g00029.1, Rsa1.0_00018.1_g00017.1, Rsa1.0_00026.1_g00052.1, Rsa1.0_00037.1_g00034.1, Rsa1.0_00041.1_g00018.1, Rsa1.0_00042.1_g00006.1, Rsa1.0_00042.1_g00008.1, Rsa1.0_00043.1_g00033.1, Rsa1.0_00043.1_g00034.1, Rsa1.0_00044.1_g00005.1, Rsa1.0_00044.1_g00013.1, Rsa1.0_00044.1_g00050.1, Rsa1.0_00044.1_g00059.1, Rsa1.0_00045.1_g00066.1, Rsa1.0_00047.1_g00017.1,
Rsa1.0_00050.1_g00013.1, Rsa1.0_00051.1_g00022.1, Rsa1.0_00055.1_g00056.1, Rsa1.0_00056.1_g00052.1, Rsa1.0_00059.1_g00008.1, Rsa1.0_00060.1_g00015.1, Rsa1.0_00061.1_g00021.1, Rsa1.0_00062.1_g00030.1, Rsa1.0_00064.1_g00012.1, Rsa1.0_00064.1_g00030.1, Rsa1.0_00064.1_g00033.1, Rsa1.0_00064.1_g00037.1, Rsa1.0_00067.1_g00020.1, Rsa1.0_00067.1_g00026.1, Rsa1.0_00067.1_g00035.1, Rsa1.0_00067.1_g00053.1, Rsa1.0_00074.1_g00020.1, Rsa1.0_00075.1_g00009.1, Rsa1.0_00079.1_g00008.1, Rsa1.0_00082.1_g00001.1, Rsa1.0_00082.1_g00018.1, Rsa1.0_00082.1_g00038.1, Rsa1.0_00082.1_g00039.1, Rsa1.0_00085.1_g00007.1, Rsa1.0_00087.1_g00091.1,
Rsa1.0_00087.1_g00118.1, Rsa1.0_00088.1_g00005.1, Rsa1.0_00088.1_g00028.1, Rsa1.0_00088.1_g00035.1, Rsa1.0_00092.1_g00028.1, Rsa1.0_00093.1_g00039.1, Rsa1.0_00094.1_g00013.1, Rsa1.0_00100.1_g00018.1, Rsa1.0_00111.1_g00001.1, Rsa1.0_00111.1_g00002.1, Rsa1.0_00112.1_g00019.1, Rsa1.0_00113.1_g00017.1, Rsa1.0_00116.1_g00002.1, Rsa1.0_00116.1_g00035.1, Rsa1.0_00118.1_g00013.1, Rsa1.0_00122.1_g00034.1, Rsa1.0_00129.1_g00014.1, Rsa1.0_00131.1_g00037.1, Rsa1.0_00131.1_g00054.1, Rsa1.0_00144.1_g00016.1, Rsa1.0_00145.1_g00022.1, Rsa1.0_00145.1_g00029.1, Rsa1.0_00152.1_g00032.1, Rsa1.0_00171.1_g00020.1, Rsa1.0_00179.1_g00001.1,
Rsa1.0_00179.1_g00030.1, Rsa1.0_00180.1_g00002.1, Rsa1.0_00180.1_g00003.1, Rsa1.0_00180.1_g00005.1, Rsa1.0_00182.1_g00008.1, Rsa1.0_00184.1_g00017.1, Rsa1.0_00185.1_g00008.1, Rsa1.0_00192.1_g00021.1, Rsa1.0_00192.1_g00022.1, Rsa1.0_00192.1_g00035.1, Rsa1.0_00211.1_g00013.1, Rsa1.0_00211.1_g00027.1, Rsa1.0_00213.1_g00007.1, Rsa1.0_00215.1_g00008.1, Rsa1.0_00216.1_g00014.1, Rsa1.0_00229.1_g00012.1, Rsa1.0_00237.1_g00033.1, Rsa1.0_00237.1_g00043.1, Rsa1.0_00251.1_g00034.1, Rsa1.0_00264.1_g00011.1, Rsa1.0_00270.1_g00001.1, Rsa1.0_00273.1_g00022.1, Rsa1.0_00273.1_g00025.1, Rsa1.0_00281.1_g00011.1, Rsa1.0_00301.1_g00037.1,
Rsa1.0_00302.1_g00018.1, Rsa1.0_00302.1_g00022.1, Rsa1.0_00307.1_g00009.1, Rsa1.0_00308.1_g00006.1, Rsa1.0_00324.1_g00004.1, Rsa1.0_00329.1_g00037.1, Rsa1.0_00336.1_g00029.1, Rsa1.0_00337.1_g00005.1, Rsa1.0_00339.1_g00004.1, Rsa1.0_00360.1_g00009.1, Rsa1.0_00361.1_g00016.1, Rsa1.0_00376.1_g00008.1, Rsa1.0_00380.1_g00022.1, Rsa1.0_00384.1_g00004.1, Rsa1.0_00387.1_g00020.1, Rsa1.0_00417.1_g00037.1, Rsa1.0_00437.1_g00012.1, Rsa1.0_00442.1_g00003.1, Rsa1.0_00449.1_g00007.1, Rsa1.0_00453.1_g00009.1, Rsa1.0_00453.1_g00010.1, Rsa1.0_00457.1_g00006.1, Rsa1.0_00462.1_g00001.1, Rsa1.0_00467.1_g00010.1, Rsa1.0_00477.1_g00005.1,
Rsa1.0_00486.1_g00012.1, Rsa1.0_00497.1_g00002.1, Rsa1.0_00502.1_g00013.1, Rsa1.0_00503.1_g00011.1, Rsa1.0_00512.1_g00003.1, Rsa1.0_00512.1_g00004.1, Rsa1.0_00514.1_g00011.1, Rsa1.0_00521.1_g00004.1, Rsa1.0_00531.1_g00005.1, Rsa1.0_00542.1_g00006.1, Rsa1.0_00546.1_g00019.1, Rsa1.0_00551.1_g00002.1, Rsa1.0_00555.1_g00001.1, Rsa1.0_00556.1_g00003.1, Rsa1.0_00556.1_g00039.1, Rsa1.0_00601.1_g00016.1, Rsa1.0_00612.1_g00002.1, Rsa1.0_00612.1_g00014.1, Rsa1.0_00612.1_g00015.1, Rsa1.0_00627.1_g00009.1, Rsa1.0_00632.1_g00006.1, Rsa1.0_00632.1_g00007.1, Rsa1.0_00671.1_g00013.1, Rsa1.0_00671.1_g00016.1, Rsa1.0_00672.1_g00006.1,
Rsa1.0_00708.1_g00002.1, Rsa1.0_00712.1_g00011.1, Rsa1.0_00724.1_g00001.1, Rsa1.0_00734.1_g00004.1, Rsa1.0_00736.1_g00006.1, Rsa1.0_00761.1_g00001.1, Rsa1.0_00762.1_g00010.1, Rsa1.0_00772.1_g00003.1, Rsa1.0_00786.1_g00005.1, Rsa1.0_00853.1_g00009.1, Rsa1.0_00876.1_g00008.1, Rsa1.0_00882.1_g00004.1, Rsa1.0_00897.1_g00012.1, Rsa1.0_00946.1_g00007.1, Rsa1.0_00950.1_g00011.1, Rsa1.0_00954.1_g00016.1, Rsa1.0_00957.1_g00003.1, Rsa1.0_00962.1_g00003.1, Rsa1.0_00989.1_g00002.1, Rsa1.0_00989.1_g00003.1, Rsa1.0_00996.1_g00002.1, Rsa1.0_00996.1_g00003.1, Rsa1.0_00998.1_g00004.1, Rsa1.0_01004.1_g00016.1, Rsa1.0_01039.1_g00001.1,
Rsa1.0_01042.1_g00011.1, Rsa1.0_01053.1_g00004.1, Rsa1.0_01077.1_g00010.1, Rsa1.0_01097.1_g00007.1, Rsa1.0_01118.1_g00001.1, Rsa1.0_01153.1_g00004.1, Rsa1.0_01159.1_g00005.1, Rsa1.0_01171.1_g00008.1, Rsa1.0_01206.1_g00002.1, Rsa1.0_01214.1_g00009.1, Rsa1.0_01214.1_g00010.1, Rsa1.0_01221.1_g00003.1, Rsa1.0_01232.1_g00005.1, Rsa1.0_01245.1_g00004.1, Rsa1.0_01245.1_g00007.1, Rsa1.0_01254.1_g00005.1, Rsa1.0_01312.1_g00004.1, Rsa1.0_01325.1_g00006.1, Rsa1.0_01335.1_g00001.1, Rsa1.0_01339.1_g00008.1, Rsa1.0_01341.1_g00001.1, Rsa1.0_01341.1_g00002.1, Rsa1.0_01360.1_g00006.1, Rsa1.0_01365.1_g00002.1, Rsa1.0_01420.1_g00003.1,
Rsa1.0_01469.1_g00002.1, Rsa1.0_01476.1_g00018.1, Rsa1.0_01502.1_g00008.1, Rsa1.0_01508.1_g00005.1, Rsa1.0_01508.1_g00006.1, Rsa1.0_01519.1_g00008.1, Rsa1.0_01534.1_g00007.1, Rsa1.0_01534.1_g00008.1, Rsa1.0_01592.1_g00003.1, Rsa1.0_01662.1_g00006.1, Rsa1.0_01667.1_g00002.1, Rsa1.0_01674.1_g00008.1, Rsa1.0_01685.1_g00008.1, Rsa1.0_01689.1_g00004.1, Rsa1.0_01696.1_g00013.1, Rsa1.0_01704.1_g00006.1, Rsa1.0_01704.1_g00007.1, Rsa1.0_01720.1_g00005.1, Rsa1.0_01743.1_g00010.1, Rsa1.0_01748.1_g00005.1, Rsa1.0_01763.1_g00007.1, Rsa1.0_01767.1_g00007.1, Rsa1.0_01876.1_g00003.1, Rsa1.0_01883.1_g00004.1, Rsa1.0_01890.1_g00004.1,
Rsa1.0_01965.1_g00005.1, Rsa1.0_01980.1_g00004.1, Rsa1.0_01981.1_g00006.1, Rsa1.0_01983.1_g00006.1, Rsa1.0_01986.1_g00005.1, Rsa1.0_02013.1_g00003.1, Rsa1.0_02020.1_g00008.1, Rsa1.0_02087.1_g00005.1, Rsa1.0_02089.1_g00001.1, Rsa1.0_02089.1_g00002.1, Rsa1.0_02196.1_g00008.1, Rsa1.0_02200.1_g00004.1, Rsa1.0_02223.1_g00003.1, Rsa1.0_02229.1_g00006.1, Rsa1.0_02233.1_g00004.1, Rsa1.0_02239.1_g00004.1, Rsa1.0_02257.1_g00001.1, Rsa1.0_02265.1_g00003.1, Rsa1.0_02297.1_g00005.1, Rsa1.0_02325.1_g00004.1, Rsa1.0_02326.1_g00003.1, Rsa1.0_02356.1_g00002.1, Rsa1.0_02363.1_g00004.1, Rsa1.0_02369.1_g00002.1, Rsa1.0_02379.1_g00005.1,
Rsa1.0_02404.1_g00004.1, Rsa1.0_02493.1_g00001.1, Rsa1.0_02493.1_g00002.1, Rsa1.0_02528.1_g00001.1, Rsa1.0_02540.1_g00003.1, Rsa1.0_02628.1_g00006.1, Rsa1.0_02668.1_g00002.1, Rsa1.0_02681.1_g00004.1, Rsa1.0_02681.1_g00005.1, Rsa1.0_02727.1_g00001.1, Rsa1.0_02727.1_g00002.1, Rsa1.0_02785.1_g00003.1, Rsa1.0_02798.1_g00005.1, Rsa1.0_02799.1_g00003.1, Rsa1.0_02812.1_g00004.1, Rsa1.0_02870.1_g00007.1, Rsa1.0_02930.1_g00006.1, Rsa1.0_02964.1_g00002.1, Rsa1.0_02976.1_g00006.1, Rsa1.0_02987.1_g00001.1, Rsa1.0_02991.1_g00007.1, Rsa1.0_03026.1_g00001.1, Rsa1.0_03037.1_g00005.1, Rsa1.0_03096.1_g00002.1, Rsa1.0_03100.1_g00002.1,
Rsa1.0_03233.1_g00004.1, Rsa1.0_03365.1_g00003.1, Rsa1.0_03409.1_g00001.1, Rsa1.0_03452.1_g00003.1, Rsa1.0_03487.1_g00004.1, Rsa1.0_03487.1_g00005.1, Rsa1.0_03494.1_g00004.1, Rsa1.0_03528.1_g00005.1, Rsa1.0_03618.1_g00003.1, Rsa1.0_03618.1_g00004.1, Rsa1.0_03662.1_g00001.1, Rsa1.0_03673.1_g00007.1, Rsa1.0_03733.1_g00002.1, Rsa1.0_03794.1_g00004.1, Rsa1.0_03849.1_g00003.1, Rsa1.0_03912.1_g00004.1, Rsa1.0_03964.1_g00006.1, Rsa1.0_03969.1_g00003.1, Rsa1.0_03992.1_g00004.1, Rsa1.0_03995.1_g00001.1, Rsa1.0_04028.1_g00001.1, Rsa1.0_04048.1_g00002.1, Rsa1.0_04085.1_g00001.1, Rsa1.0_04288.1_g00004.1, Rsa1.0_04315.1_g00006.1,
Rsa1.0_04318.1_g00002.1, Rsa1.0_04478.1_g00004.1, Rsa1.0_04574.1_g00002.1, Rsa1.0_04623.1_g00002.1, Rsa1.0_04649.1_g00001.1, Rsa1.0_04862.1_g00001.1, Rsa1.0_04896.1_g00004.1, Rsa1.0_04945.1_g00004.1, Rsa1.0_05015.1_g00003.1, Rsa1.0_05015.1_g00004.1, Rsa1.0_05109.1_g00001.1, Rsa1.0_05139.1_g00003.1, Rsa1.0_05177.1_g00004.1, Rsa1.0_05179.1_g00001.1, Rsa1.0_05262.1_g00003.1, Rsa1.0_05464.1_g00001.1, Rsa1.0_05488.1_g00002.1, Rsa1.0_05545.1_g00002.1, Rsa1.0_05571.1_g00002.1, Rsa1.0_05583.1_g00002.1, Rsa1.0_05745.1_g00001.1, Rsa1.0_05815.1_g00001.1, Rsa1.0_05815.1_g00002.1, Rsa1.0_05863.1_g00002.1, Rsa1.0_05874.1_g00002.1,
Rsa1.0_06009.1_g00003.1, Rsa1.0_06113.1_g00002.1, Rsa1.0_06154.1_g00003.1, Rsa1.0_06344.1_g00003.1, Rsa1.0_06344.1_g00004.1, Rsa1.0_06545.1_g00003.1, Rsa1.0_06597.1_g00002.1, Rsa1.0_06739.1_g00002.1

Regulon: Rsa1.0_00601.1_g00016.1 targets
